Pyrimidine synthesis in Nesterenkonia massiliensis NP1
Subsystem of AGORA2 Nesterenkonia massiliensis NP1, a genome-scale metabolic model of Nesterenkonia massiliensis NP1, version 2.01. It holds 9 reactions and 12 genes.
Reactions are grouped by the subsystem they have in other AGORA2 strains.

- 2 ATP + L-glutamine + H2O + Bicarbonate => 2 ADP + Carbamoyl phosphate + L-glutamate + 2 H+ + phosphate in the cytoplasm. Carbamoyl-Phosphate Synthase (Glutamine-Hydrolysing) (EC 6.3.5.5), encoded by unknown gene and TX78_RS00435.
- L-aspartate + Carbamoyl phosphate => N-Carbamoyl-L-aspartate + H+ + phosphate in the cytoplasm. aspartate carbamoyltransferase (EC 2.1.3.2), encoded by TX78_RS00450.
- (S)-dihydroorotate + H2O <=> N-Carbamoyl-L-aspartate + H+ in the cytoplasm. Dihydroorotase (EC 3.5.2.3), encoded by TX78_RS00445.
- ATP + L-glutamine + H2O + UTP => ADP + CTP + L-glutamate + 2 H+ + phosphate in the cytoplasm. CTP Synthase (Glutamine) (EC 6.3.4.2), encoded by TX78_RS11825.
- (S)-dihydroorotate + Ubiquinone-8 => Orotate + Ubiquinol-8 in the cytoplasm. dihydoorotic acid dehydrogenase (quinone8) (EC 1.3.5.2), encoded by TX78_RS00580.
- Orotate + 5-Phospho-alpha-D-ribose 1-diphosphate => Orotidine 5-phosphate + Diphosphate in the cytoplasm. Orotidine-5-phosphate pyrophosphate phosphoribosyltransferase (EC 2.4.2.10), encoded by TX78_RS10595.
- H+ + Orotidine 5-phosphate => CO2 + UMP in the cytoplasm. Orotidine-5-Phosphate Decarboxylase (EC 4.1.1.23), encoded by TX78_RS00425.
- (S)-dihydroorotate + Menaquinone 8 => Menaquinol 8 + Orotate in the cytoplasm. dihydroorotic acid (menaquinone-8) (EC 1.3.5.2), encoded by TX78_RS00580.
- alpha-D-Ribose 5-phosphate + uracil <=> H2O + Pseudouridine 5-phosphate in the cytoplasm. yUMP synthetase (EC 4.2.1.70), encoded by (TX78_RS05350 and TX78_RS04010) or (TX78_RS01620 and unknown genes and TX78_RS01435 and unknown gene and TX78_RS11850).